Organism: Homo sapiens

Components:
PPM1J (Protein phosphatase 1J, UniProt Q5JR12)
PPM1M (Protein phosphatase 1M, UniProt Q96MI6)

hu.MAP: huMAP3_06969.1
Evidence: machine learning method evidence used in automatic assertion (ECO:0008004)

Complex: Predicted complex PPM1J-PPM1M
Complex Portal accession: CPX-19296